Chorismate biosynthesis in Candidatus Hakubella thermalkaliphila

Class: Metabolic intermediate biosynthesis. Proteins placed by automatic annotation (unreviewed entries).

Sub-pathway: chorismate from D-erythrose 4-phosphate and phosphoenolpyruvate
Step 2 of 7: 3-dehydroquinate synthase (EC 4.2.3.4). Genes: HKBW3S33_01789 (A0A6V8P9L8), aroB (HKBW3S33_01211, A0A6V8PA39), aroB (HKBW3S34_01449, A0A6V8PCT6)
  7-phospho-2-dehydro-3-deoxy-D-arabino-heptonate = 3-dehydroquinate + phosphate [RHEA:21968]
Step 3 of 7: 3-dehydroquinate dehydratase (EC 4.2.1.10). Genes: aroQ (HKBW3S03_00245, A0A6V8NHI2)
  3-dehydroquinate = 3-dehydroshikimate + H2O [RHEA:21096]
Step 4 of 7: shikimate dehydrogenase (NADP(+)) (EC 1.1.1.25); quinate/shikimate dehydrogenase [NAD(P)(+)] (EC 1.1.1.282); quinate/shikimate dehydrogenase (NAD(+)) (EC 1.1.1.24). Genes: aroE (HKBW3S33_01877, A0A6V8P750), aroE (HKBW3S34_01287, A0A6V8Q5F2)
  shikimate + NADP(+) = 3-dehydroshikimate + NADPH + H(+) [RHEA:17737]
  shikimate + NAD(+) = 3-dehydroshikimate + NADH + H(+) [RHEA:17741]
  L-quinate + NAD(+) = 3-dehydroquinate + NADH + H(+) [RHEA:22364]
Step 5 of 7: shikimate kinase (EC 2.7.1.71). Genes: aroK (HKBW3S33_01790, A0A6V8P6W6), aroK (HKBW3S34_01450, A0A6V8PXB7)
  shikimate + ATP = 3-phosphoshikimate + ADP + H(+) [RHEA:13121]
Step 7 of 7: chorismate synthase (EC 4.2.3.5). Genes: aroC (HKBW3S34_01451, A0A6V8Q9C7)
  5-O-(1-carboxyvinyl)-3-phosphoshikimate = chorismate + phosphate [RHEA:21020]

Not placed at a step:
Other members. Genes: aroQ (HKBW3S33_01210, A0A6V8P746)
